Lipoteichoic acid biosynthesis in Pseudolactococcus plantarum

Class: Cell wall biogenesis. Proteins placed by automatic annotation (unreviewed entries).

Member: D-alanine--[D-alanyl-carrier protein] ligase (EC 6.2.1.54). Genes: dltA (RU87_GL001786, A0A2A5RYH1)
  holo-[D-alanyl-carrier protein] + D-alanine + ATP = D-alanyl-[D-alanyl-carrier protein] + AMP + diphosphate [RHEA:55132]
Other members. Genes: dltC (RU87_GL001788, A0A2A5RYD6), RU87_GL001787 (A0A2A5RYE4), RU87_GL001789 (A0A2A5RYP1)
